Organism: Thermoproteus tenax Kra 1. Proteins placed by automatic annotation (unreviewed entries).

Member: methylenetetrahydrofolate dehydrogenase (NADP(+)) (EC 1.5.1.5); methenyltetrahydrofolate cyclohydrolase (EC 3.5.4.9). Genes: folD (TTX_1967, G4RLY6)
  (6R)-5,10-methylene-5,6,7,8-tetrahydrofolate + NADP(+) = (6R)-5,10-methenyltetrahydrofolate + NADPH [RHEA:22812]
  (6R)-5,10-methenyltetrahydrofolate + H2O = (6R)-10-formyltetrahydrofolate + H(+) [RHEA:23700]

Pathway: tetrahydrofolate interconversion (one-carbon metabolism) in Thermoproteus tenax Kra 1.
